Coenzyme A biosynthesis in Rehaibacterium terrae

Class: Cofactor biosynthesis. Proteins placed by automatic annotation (unreviewed entries).

Sub-pathway: CoA from (R)-pantothenate
Step 1 of 5: pantothenate kinase (EC 2.7.1.33). Genes: coaX (HNQ58_001256, A0A7W7XZV9)
  (R)-pantothenate + ATP = (R)-4'-phosphopantothenate + ADP + H(+) [RHEA:16373]
Step 3 of 5: phosphopantothenoylcysteine decarboxylase (EC 4.1.1.36); phosphopantothenate--cysteine ligase (CTP) (EC 6.3.2.5). Genes: coaBC (HNQ58_002100, A0A7W8DFF1)
  N-[(R)-4-phosphopantothenoyl]-L-cysteine + H(+) = (R)-4'-phosphopantetheine + CO2 [RHEA:16793]
  (R)-4'-phosphopantothenate + L-cysteine + CTP = N-[(R)-4-phosphopantothenoyl]-L-cysteine + CMP + diphosphate + H(+) [RHEA:19397]
Step 4 of 5: pantetheine-phosphate adenylyltransferase (EC 2.7.7.3). Genes: coaD (HNQ58_001582, A0A7W8DED3)
  (R)-4'-phosphopantetheine + ATP + H(+) = 3'-dephospho-CoA + diphosphate [RHEA:19801]
Step 5 of 5: dephospho-CoA kinase (EC 2.7.1.24). Genes: coaE (HNQ58_000434, A0A7W7V7B2)
  3'-dephospho-CoA + ATP = ADP + CoA + H(+) [RHEA:18245]
